One subsystem of EMBL GEMs Arenibacter latericius DSM 15913, a genome-scale metabolic model of Arenibacter latericius DSM 15913: 11 reactions and 7 genes.
The model file names no subsystems; reactions are grouped by the subsystem or pathway that their identifiers have in BiGG, VMH, KEGG or MetaCyc, so a group may be only a fragment of its pathway.

reaction | equation | compartment | EC | gene rule | PMID
Dihydroxy acid dehydratase  2 3 dihydroxy 3 methylpentanoate | (R)-2,3-Dihydroxy-3-methylpentanoate => H2O + R 2 Oxo 3 methylpentanoate | cytosol | - | WP_026809424.1 | -
Isoleucine dehydrogenase | H2O + L-Isoleucine + Nicotinamide adenine dinucleotide <=> H+ + Nicotinamide adenine dinucleotide - reduced + Ammonium + R 2 Oxo 3 methylpentanoate | cytosol | 1.4.1.20, 1.4.1.9 | - | -
Imidazole glycerol 3 phosphate synthase | L-Glutamine + 5-[(5-phospho-1-deoxyribulos-1-ylamino)methylideneamino]-1-(5-phosphoribosyl)imidazole-4-carboxamide => 5-Amino-1-(5-Phospho-D-ribosyl)imidazole-4-carboxamide + D-erythro-1-(Imidazol-4-yl)glycerol 3-phosphate + L-Glutamate + 2 H+ | cytosol | 2.4.2.-, 4.1.3.-, 4.3.2. | WP_026809744.1 | -
Imidazolonepropionase | H2O + 4-Imidazolone-5-propanoate => N-Formimidoyl-L-glutamate | cytosol | 3.5.2, 3.5.2.7 | WP_026810962.1 | -
Methylmalonate semialdehyde dehydrogenase  acylating | Coenzyme A + Nicotinamide adenine dinucleotide + S Methylmalonate semialdehyde => CO2 + Nicotinamide adenine dinucleotide - reduced + Propanoyl-CoA | cytosol | - | - | -
Ornithine carbamoyltransferase | Carbamoyl phosphate + L Ornithine <=> L-Citrulline + H+ + Phosphate | cytosol | 2.1.3.3 | WP_026809183.1 | -
Phosphoribosyl AMP cyclohydrolase | H+ + H2O + 1-(5-Phosphoribosyl)-AMP => 1-(5-Phosphoribosyl)-5-[(5-phosphoribosylamino)methylideneamino]imidazole-4-carboxamide | cytosol | 3.5.4.19 | WP_026809743.1 | -
O succinylhomoserine lyase  methanethiol | O-Succinyl-L-homoserine + Methanethiol => H+ + L-Methionine + Succinate | cytosol | 4.2.99.9 | - | -
L methionine S oxide reductase  H2O2 | Hydrogen peroxide + L-Methionine => H2O + L Methionine S oxide | cytosol | - | WP_026809833.1 | -
L methionine S oxide reductase  trdrd | Reduced thioredoxin + L Methionine S oxide => H2O + L-Methionine + Oxidized thioredoxin | cytosol | 1.8.4.13, 1.8.4.14 | WP_026809833.1 | -
Tryptophanase  L cysteine | L-Cysteine + H2O => H+ + Hydrogen sulfide + Ammonium + Pyruvate | cytosol | 4.4.1.1, 4.4.1.28, 4.4.1.8 | WP_026808637.1 | -

Subsystem: Amino acids and related molecules